Pathway: Ether lipid metabolism - Xanthomonas arboricola
KEGG pathway xar00565
Organism: Xanthomonas arboricola (Prokaryotes > Bacteria > other Gammaproteobacteria > Xanthomonas)
Derived from the reference map by orthology, which does not show that the pathway is active here.
Class: Metabolism > Lipid metabolism

Reactions
  O-1-Alk-1-enyl-2-acyl-sn-glycero-3-phosphoethanolamine => 1-(1-Alkenyl)-sn-glycero-3-phosphoethanolamine. O-1-Alk-1-enyl-2-acyl-sn-glycero-3-phosphoethanolamine + H2O <=> 1-(1-Alkenyl)-sn-glycero-3-phosphoethanolamine + Carboxylate (R07379, EC 3.1.1.4). Catalysed by phospholipase A1/A2: XB05_02320.
  O-1-Alk-1-enyl-2-acyl-sn-glycero-3-phosphoethanolamine => 1-Alkenyl-2-acylglycerol. O-1-Alk-1-enyl-2-acyl-sn-glycero-3-phosphoethanolamine + H2O <=> 1-Alkenyl-2-acylglycerol + Ethanolamine phosphate (R07381, EC 3.1.4.3). Catalysed by phospholipase C: XB05_10510, XB05_21955.
  1-Radyl-2-acyl-sn-glycero-3-phosphocholine => 1-Organyl-2-lyso-sn-glycero-3-phosphocholine. 1-Radyl-2-acyl-sn-glycero-3-phosphocholine + H2O <=> 1-Organyl-2-lyso-sn-glycero-3-phosphocholine + Carboxylate (R07387, EC 3.1.1.4). Catalysed by phospholipase A1/A2: XB05_02320.
